Non-homologous end-joining - Brevundimonas vitis
KEGG pathway bvit03450
Organism: Brevundimonas vitis (Prokaryotes > Bacteria > Alphaproteobacteria > Brevundimonas)
Genes are placed on KEGG's reference pathway by orthology. The organism may not use every step.
Class: Genetic Information Processing > Replication and repair

Nonhomologous end joining (NHEJ) eliminates DNA double-strand breaks (DSBs) by direct ligation. NHEJ involves binding of the KU heterodimer to double-stranded DNA ends, recruitment of DNA-PKcs (MRX complex in yeast), processing of ends, and recruitment of the DNA ligase IV (LIG4)-XRCC4 complex, which brings about ligation. A recent study shows that bacteria accomplish NHEJ using just two proteins (Ku and DNA ligase), whereas eukaryotes require many factors. NHEJ repairs DSBs at all stages of the cell cycle, bringing about the ligation of two DNA DSBs without the need for sequence homology, and so is error-prone.

## Genes
* JIP62_01175: Ku protein [K10979]
* ligD (JIP62_01185): DNA ligase [K01971; EC 6.5.1.1]
